Amino acid metabolism > biosynthesis > pyruvate family > pyruvate-derived amino acids > ketol-acid reductoisomerase
Ceratophyllum demersum, MapMan bin assignment (PLAZA 5.0)

Identifier: 4.1.3.2.2
Parent bin: Amino acid metabolism > biosynthesis > pyruvate family > pyruvate-derived amino acids

Genes assigned to this bin (3):
- CDE02G2443
- CDE04G0506
- CDE08G0861
